A KEGG organism pathway
Organism: Ferroplasma acidiphilum (Prokaryotes > Archaea > Thermoplasmatota > Ferroplasma)
Derived from the reference map by orthology, which does not show that the pathway is active here.

Reactions
- UDP-glucose => UDP-6-sulfoquinovose. UDP-glucose + Sulfite <=> UDP-6-sulfoquinovose + H2O (R05775, EC 3.13.1.1). Catalysed by UDP-sulfoquinovose synthase: FAD_1372.
- Glycerol => sn-Glycerol 3-phosphate. ATP + Glycerol <=> ADP + sn-Glycerol 3-phosphate (R00847, EC 2.7.1.30). Catalysed by glycerol kinase: FAD_0810.
- 1,2-Diacyl-sn-glycerol => Phosphatidate. ATP + 1,2-Diacyl-sn-glycerol <=> ADP + Phosphatidate (R02240, EC 2.7.1.107). Catalysed by diacylglycerol kinase (ATP): FAD_1113.
- D-Glycerate => 2-Phospho-D-glycerate. D-Glycerate + ATP <=> 2-Phospho-D-glycerate + ADP (R08572, EC 2.7.1.165). Catalysed by glycerate 2-kinase: FAD_0831.

This pathway is Glycerolipid metabolism - Ferroplasma acidiphilum.
KEGG pathway fai00561
Class: Metabolism > Lipid metabolism
